A KEGG organism pathway
Organism: Xanthobacter versatilis (Prokaryotes > Bacteria > Alphaproteobacteria > Xanthobacter)
Genes are placed on KEGG's reference pathway by orthology. The organism may not use every step.

[Reactions]
- 5-Hydroxy-L-tryptophan => Serotonin. 5-Hydroxy-L-tryptophan <=> Serotonin + CO2 (R02701, EC 4.1.1.28). Catalysed by aromatic-L-amino-acid/L-tryptophan decarboxylase: Xaut_0071.
- L-Tryptophan => Tryptamine. L-Tryptophan <=> Tryptamine + CO2 (R00685, EC 4.1.1.105, 4.1.1.28). Catalysed by aromatic-L-amino-acid/L-tryptophan decarboxylase: Xaut_0071.
- 3-Hydroxyanthranilate => Cinnavalininate. 2 3-Hydroxyanthranilate + 4 Oxygen <=> Cinnavalininate + 2 Superoxide + 2 Hydrogen peroxide + 2 H+ (R02670, EC 1.11.1.6). Catalysed by catalase: Xaut_2321.
- Indole-3-acetaldehyde => Indole-3-acetate. Indole-3-acetaldehyde + NAD+ + H2O <=> Indole-3-acetate + NADH + H+ (R02678, EC 1.2.1.3). Catalysed by aldehyde dehydrogenase (NAD+): Xaut_1357.
- (Indol-3-yl)acetamide => Indole-3-acetate. (Indol-3-yl)acetamide + H2O <=> Indole-3-acetate + Ammonia (R03096, EC 3.5.1.4). Catalysed by amidase: Xaut_1052, Xaut_4057.
- 3-Indoleacetonitrile => Indole-3-acetate. 3-Indoleacetonitrile + 2 H2O <=> Indole-3-acetate + Ammonia (R03093, EC 3.5.5.1). Catalysed by nitrilase: Xaut_1567.
- 3-Hydroxykynurenamine => 4,8-Dihydroxyquinoline. 3-Hydroxykynurenamine + Oxygen <=> 4,8-Dihydroxyquinoline + Ammonia + Hydrogen peroxide (R04907, EC 1.4.3.4). Catalysed by monoamine oxidase: Xaut_0102, Xaut_1419.
- 2-Oxoadipate => Glutaryl-CoA. 2-Oxoadipate + CoA + NAD+ <=> Glutaryl-CoA + CO2 + NADH + H+ (R01933, EC 1.2.1.-). Catalysed by dihydrolipoyl dehydrogenase: Xaut_0159, Xaut_3894; 2-oxoglutarate dehydrogenase E2 component (dihydrolipoamide succinyltransferase): Xaut_0158.
- Glutaryl-CoA => Crotonoyl-CoA. Glutaryl-CoA + Electron-transferring flavoprotein <=> Crotonoyl-CoA + Reduced electron-transferring flavoprotein + CO2 (R02488, EC 1.3.8.6). Catalysed by glutaryl-CoA dehydrogenase: Xaut_4712.
- Crotonoyl-CoA => (S)-3-Hydroxybutanoyl-CoA. (S)-3-Hydroxybutanoyl-CoA <=> Crotonoyl-CoA + H2O (R03026, EC 4.2.1.17). Catalysed by enoyl-CoA hydratase: Xaut_3308.
- Acetoacetyl-CoA => Acetyl-CoA. 2 Acetyl-CoA <=> CoA + Acetoacetyl-CoA (R00238, EC 2.3.1.9). Catalysed by acetyl-CoA C-acetyltransferase: Xaut_1335, Xaut_1384, Xaut_2007, Xaut_3108, Xaut_4665.
- 5-Hydroxykynurenine => 5-Hydroxykynurenamine. 5-Hydroxykynurenamine + CO2 <=> 5-Hydroxykynurenine (R04909, EC 4.1.1.28). Catalysed by aromatic-L-amino-acid/L-tryptophan decarboxylase: Xaut_0071.
- 5-Hydroxykynurenamine => 4,6-Dihydroxyquinoline. 5-Hydroxykynurenamine + H2O + Oxygen <=> 4,6-Dihydroxyquinoline + Ammonia + Hydrogen peroxide + H2O (R04908, EC 1.4.3.4). Catalysed by monoamine oxidase: Xaut_0102, Xaut_1419.
- Serotonin => 5-Hydroxyindoleacetaldehyde. Serotonin + H2O + Oxygen <=> 5-Hydroxyindoleacetaldehyde + Ammonia + Hydrogen peroxide (R02908, EC 1.4.3.4). Catalysed by monoamine oxidase: Xaut_0102, Xaut_1419.
- 5-Hydroxyindoleacetaldehyde => 5-Hydroxyindoleacetate. 5-Hydroxyindoleacetaldehyde + NAD+ + H2O <=> 5-Hydroxyindoleacetate + H+ + NADH (R04903, EC 1.2.1.3). Catalysed by aldehyde dehydrogenase (NAD+): Xaut_1357.
- Tryptamine => Indole-3-acetaldehyde. Tryptamine + H2O + Oxygen <=> Indole-3-acetaldehyde + Ammonia + Hydrogen peroxide (R02173, EC 1.4.3.4). Catalysed by monoamine oxidase: Xaut_0102, Xaut_1419.

The pathway described above: Tryptophan metabolism - Xanthobacter versatilis
KEGG pathway xau00380
Class: Metabolism > Amino acid metabolism
